Pathway: Pentose and glucuronate interconversions - Candidatus Woesearchaeota archaeon NC_groundwater_85_Ag_S-0.1um_31_13
KEGG pathway war00040
Organism: Candidatus Woesearchaeota archaeon NC_groundwater_85_Ag_S-0.1um_31_13 (Prokaryotes > Archaea > Woesearchaeota > unclassified Woesearchaeota)
Projected from a reference pathway through KEGG orthologs, so not all of it need apply to this organism.
Only part of this genome's gene assignments is listed here.
Class: Metabolism > Carbohydrate metabolism

Reactions:
  2,5-Dioxopentanoate => 2-Oxoglutarate. 2,5-Dioxopentanoate + NAD+ + H2O <=> 2-Oxoglutarate + NADH + H+ (R11768, EC 1.2.1.-). Catalysed by alpha-ketoglutaric semialdehyde dehydrogenase: HYS32_03500.
